EMBL GEMs Pseudarthrobacter phenanthrenivorans Sphe3: Glycine and Serine Metabolism
Organism: Pseudarthrobacter phenanthrenivorans Sphe3
11 reactions and 17 genes.
The model file names no subsystems; reactions are grouped by the subsystem or pathway that their identifiers have in BiGG, VMH, KEGG or MetaCyc, so a group may be only a fragment of its pathway.

1. D-serine dehydrogenase
   NADP+ + D-Serine <-> 2-Aminomalonate semialdehyde + H+ + NADPH  (cytosol)
   Genes: WP_013600807.1

2. L-serine dehydrogenase, EC 1.1.1.276
   NADP+ + L-Serine <-> 2-Aminomalonate semialdehyde + H+ + NADPH  (cytosol)
   Genes: WP_013600807.1

3. Glycerate kinase, EC 2.7.1.31
   ATP + (R)-Glycerate -> D-Glycerate 2-phosphate + ADP + H+  (cytosol)
   Genes: WP_013599412.1 or WP_013602564.1

4. Phosphoglycerate dehydrogenase, EC 1.1.1.95
   3-Phospho-D-glycerate + NAD+ -> 3-Phosphohydroxypyruvate + H+ + NADH  (cytosol)
   Genes: WP_013599756.1 or WP_013600076.1 or WP_013601449.1

5. Phosphoserine transaminase, EC 2.6.1.52
   3-Phosphohydroxypyruvate + L-Glutamate -> 2-Oxoglutarate + O-Phospho-L-serine  (cytosol)
   Genes: WP_013599965.1

6. Phosphoserine phosphatase (L-serine), EC 3.1.3.3
   H2O + O-Phospho-L-serine -> Phosphate + L-Serine  (cytosol)
   Genes: WP_013600936.1 or WP_013602225.1

7. Glycine hydroxymethyltransferase, reversible, EC 2.1.2.1
   L-Serine + 5,6,7,8-Tetrahydrofolate <-> Glycine + H2O + 5,10-Methylenetetrahydrofolate  (cytosol)
   Genes: WP_013600270.1 or WP_013602415.1

8. Glycine C-acetyltransferase, EC 2.3.1.37
   Acetyl-CoA + Glycine <-> L-2-Amino-3-oxobutanoate + CoA  (cytosol)
   Genes: WP_013600435.1

9. L-serine deaminase, EC 4.3.1.19
   L-Serine -> Ammonium + Pyruvate  (cytosol)
   Genes: WP_013599371.1 or WP_013600316.1 or WP_013602414.1

10. D-serine deaminase, EC 4.3.1.18
   D-Serine -> Ammonium + Pyruvate  (cytosol)
   Genes: WP_013602414.1

11. L-threonine dehydrogenase, EC 1.1.1.103
   NAD+ + L-Threonine -> L-2-Amino-3-oxobutanoate + H+ + NADH  (cytosol)
   Genes: WP_013600434.1 or WP_041652585.1

Genes: WP_013600807.1, WP_013600270.1, WP_013602415.1, WP_013600435.1, WP_013599412.1, WP_013602564.1, WP_013599756.1, WP_013600076.1, WP_013601449.1, WP_013599965.1, WP_013600936.1, WP_013602225.1, WP_013602414.1, WP_013599371.1, WP_013600316.1, WP_013600434.1, WP_041652585.1